DNA replication - Candidatus Methanogranum gryphiswaldense
KEGG pathway meuz03030
Organism: Candidatus Methanogranum gryphiswaldense (Prokaryotes > Archaea > Thermoplasmatota > Methanogranum)
Projected from a reference pathway through KEGG orthologs, so not all of it need apply to this organism.
Class: Genetic Information Processing > Replication and repair

Genes
- KRP56_03455: 3'-5' exonuclease [K02342; EC 2.7.7.7]
- KRP56_03490: DNA primase [K02316; EC 2.7.7.101]
- rnhB (KRP56_06975): ribonuclease HII [K03470; EC 3.1.26.4]
- KRP56_07435: DNA polymerase II [K02319; EC 2.7.7.7]
- KRP56_00390: DNA-directed DNA polymerase II small subunit [K02323; EC 2.7.7.7]
- KRP56_01890: DNA polymerase II large subunit [K02322; EC 2.7.7.7]
- KRP56_00235: minichromosome maintenance protein MCM [K10726; EC 5.6.2.3]
- priS (KRP56_00275): DNA primase catalytic subunit PriS [K02683; EC 2.7.7.102]
- KRP56_00580: DNA primase large subunit PriL [K18882]
- pcn (KRP56_01015): proliferating cell nuclear antigen (pcna) [K04802]
- KRP56_03235: replication factor C small subunit [K04801]
- KRP56_04080: replication factor C large subunit [K04800]
- fen (KRP56_05830): flap endonuclease-1 [K04799; EC 3.1.-.-]
- KRP56_06025: ATP-dependent DNA ligase [K10747; EC 6.5.1.1, 6.5.1.6, 6.5.1.7]
